# Chromatin organisation > histone chaperone activities > HIRA histone chaperone complex > component UBN

Organism: Punica granatum
Source: MapMan bin assignment (PLAZA 5.0)

Genes assigned to this bin (1):
- PGR042G0595

Identifier: 12.2.3.2
Parent bin: Chromatin organisation > histone chaperone activities > HIRA histone chaperone complex
